Organism: Arabidopsis thaliana
Source: MapMan bin assignment (PLAZA 5.0)

Genes assigned to this bin (1):
- TAF7 (TBP-associated factor 7)

MapMan bin: RNA biosynthesis > RNA polymerase II-dependent transcription > transcription co-activation > TFIId complex > component TAF7
Identifier: 15.3.4.2.5
Parent bin: RNA biosynthesis > RNA polymerase II-dependent transcription > transcription co-activation > TFIId complex
